One subsystem of EMBL GEMs Mycoplasma pirum ATCC 25960, a genome-scale metabolic model of Mycoplasma pirum ATCC 25960: 4 reactions.
The model file names no subsystems; reactions are grouped by the subsystem or pathway that their identifiers have in BiGG, VMH, KEGG or MetaCyc, so a group may be only a fragment of its pathway.

1. Galactosyltransferase LPS O antigen biosynthesis
   Undecaprenyl phosphate + UDPgalactose → UMP + Undecaprenyl-diphosphate-galactose  (cytosol)

2. Rhamnosyl transferase LPS O antigen biosynthesis
   DTDP-L-rhamnose + Undecaprenyl-diphosphate-galactose → DTDP + H+ + Undecaprenyl-diphosphate-galactose-rhamnose  (cytosol)

3. Mannosyl transferase LPS O antigen biosynthesis
   GDP-D-mannose + Undecaprenyl-diphosphate-galactose-rhamnose → GDP + H+ + Undecaprenyl-diphosphate-galactose-rhamnose-mannose  (cytosol)

4. Abequosyl transferase LPS O antigen biosynthesis
   Undecaprenyl-diphosphate-galactose-rhamnose-mannose + CDP-abequose → CDP + H+ + Undecaprenyl diphosphate galactose-rhamnose-mannose-abequose  (cytosol)

Subsystem: Lipopolysaccharide Biosynthesis / Recycling